One subsystem of Chlorella Ohadii GEM (fayazsoleymani/c_ohadii_GEM), a genome-scale metabolic model of Chlorella ohadii: 3 reactions and 3 genes.
The model file names no subsystems; reactions are grouped by the subsystem or pathway that their identifiers have in BiGG, VMH, KEGG or MetaCyc, so a group may be only a fragment of its pathway.

- glyoxylate [cytoplasm] + L-alanine [cytoplasm] -> pmet_ALANINE--GLYOXYLATE-AMINOTRANSFERASE-RXN [0]. serine--pyruvate aminotransferase;alanine--glyoxylate aminotransferase;alanine:glyoxylate aminotransferase_cytoplasm (EC 2.6.1.44), encoded by KAI7836711.1 or (KAI7843702.1 and KAI7845708.1).
- glyoxylate + L-alanine -> pyruvate + glycine in the mitochondrion. serine--pyruvate aminotransferase;alanine--glyoxylate aminotransferase;alanine:glyoxylate aminotransferase, encoded by KAI7843702.1 and KAI7845708.1. Closed in the default model.
- glyoxylate + L-alanine -> glycine + pyruvate in the cytoplasm. serine--pyruvate aminotransferase;alanine--glyoxylate aminotransferase;alanine:glyoxylate aminotransferase_cytoplasm, encoded by KAI7836711.1. Closed in the default model.

Subsystem: glycine biosynthesis III